# Cyanoamino acid metabolism - Streptomyces violaceus
KEGG pathway sjn00460
Organism: Streptomyces violaceus (Prokaryotes > Bacteria > Actinomycetota > Streptomyces)
Derived from the reference map by orthology, which does not show that the pathway is active here.
Class: Metabolism > Metabolism of other amino acids

## Reactions
3-Cyano-L-alanine => gamma-Glutamyl-beta-cyanoalanine. 3-Cyano-L-alanine + L-Glutamate <=> gamma-Glutamyl-beta-cyanoalanine + H2O (R03970, EC 2.3.2.2). Catalysed by gamma-glutamyltranspeptidase / glutathione hydrolase: RI060_07510, ggt (RI060_07670).
3-Aminopropiononitrile => gamma-Glutamyl-beta-aminopropiononitrile. 3-Aminopropiononitrile + L-Glutamate <=> gamma-Glutamyl-beta-aminopropiononitrile + H2O (R03971, EC 2.3.2.2). Catalysed by gamma-glutamyltranspeptidase / glutathione hydrolase: RI060_07510, ggt.
Dhurrin => (S)-4-Hydroxymandelonitrile. Dhurrin + H2O <=> (S)-4-Hydroxymandelonitrile + beta-D-Glucose (R10035, EC 3.2.1.21). Catalysed by beta-glucosidase: RI060_29660, RI060_35985, RI060_04380, RI060_09170, RI060_11140; beta-glucosidase: RI060_26850, RI060_28490, RI060_41975.
Glycine <=> L-Serine. 5,10-Methylenetetrahydrofolate + Glycine + H2O <=> Tetrahydrofolate + L-Serine (R00945, EC 2.1.2.1). Catalysed by glycine hydroxymethyltransferase: glyA (RI060_12845), RI060_15500, glyA (RI060_39040), glyA (RI060_12220).
Prunasin => Mandelonitrile. Prunasin + H2O <=> Mandelonitrile + D-Glucose (R02558, EC 3.2.1.21). Catalysed by beta-glucosidase: RI060_29660, RI060_35985, RI060_04380, RI060_09170, RI060_11140; beta-glucosidase: RI060_26850, RI060_28490, RI060_41975.
Amygdalin => Prunasin. Prunasin + D-Glucose <=> Amygdalin + H2O (R02985, EC 3.2.1.21). Catalysed by beta-glucosidase: RI060_29660, RI060_35985, RI060_04380, RI060_09170, RI060_11140; beta-glucosidase: RI060_26850, RI060_28490, RI060_41975.
Lotaustralin => (2R)-2-Hydroxy-2-methylbutanenitrile. Lotaustralin + H2O <=> (2R)-2-Hydroxy-2-methylbutanenitrile + beta-D-Glucose (R10039, EC 3.2.1.21). Catalysed by beta-glucosidase: RI060_29660, RI060_35985, RI060_04380, RI060_09170, RI060_11140; beta-glucosidase: RI060_26850, RI060_28490, RI060_41975.
Linamarin => Acetone cyanohydrin. Linamarin + H2O <=> Acetone cyanohydrin + beta-D-Glucose (R10040, EC 3.2.1.21). Catalysed by beta-glucosidase: RI060_29660, RI060_35985, RI060_04380, RI060_09170, RI060_11140; beta-glucosidase: RI060_26850, RI060_28490, RI060_41975.
